GDP-L-fucose biosynthesis via de novo pathway in 'Nostoc azollae' 0708

Class: Nucleotide-sugar biosynthesis. Proteins placed by automatic annotation (unreviewed entries).

Sub-pathway: GDP-L-fucose from GDP-alpha-D-mannose
Step 2 of 2: GDP-L-fucose synthase (EC 1.1.1.271). Genes: fcl (Aazo_2687, D7DZT0)
  GDP-beta-L-fucose + NADP(+) = GDP-4-dehydro-alpha-D-rhamnose + NADPH + H(+) [RHEA:18885]
